Candidatus Nanopusillus acidilobi 7A

Carbohydrate-active enzymes of this genome, by CAZy family (locus or protein name [GenBank protein]).
Taxonomy ID: 1577684
Lineage: cellular organisms; Archaea; Nanobdellati; Nanobdellota; Candidatus Nanoarchaeia; Nanoarchaeales; Nanopusillaceae; Candidatus Nanopusillus
Glycoside Hydrolases (GH) in 2 proteins; GlycosylTransferases (GT) in 9 proteins

GH1 (1): Nps_01800 [AMD29807.1]
GH57 (1): Nps_00370 [AMD29566.1]
GT2 (5): Nps_01690 [AMD29787.1]; Nps_02470 [AMD29913.1]; Nps_01720 [AMD29792.1]; Nps_00725 [AMD29632.1]; Nps_03320 [AMD30096.1]
GT3 (1): Nps_00385 [AMD29569.1]
GT4 (2): Nps_01680 [AMD29786.1]; Nps_01675 [AMD29785.1]
GT35 (1): Nps_03060 (fragment) [AMD30011.1]